A KEGG organism pathway
Organism: Sphingomonas sp. KC8 (Prokaryotes > Bacteria > Alphaproteobacteria > Sphingomonas)
Genes are placed on KEGG's reference pathway by orthology. The organism may not use every step.

## Interactions and regulation (reference wiring, genes placed by orthology)
KC8_01510 [cheA]/KC8_04875 [cheA]/KC8_17025 [cheA] activates KC8_01520 [cheY] group (KC8_01520 [cheY], KC8_04855 [cheY], KC8_17020 [cheY], KC8_17045 [cheY]) and KC8_01525 [cheB] group (KC8_01525 [cheB], KC8_04845 [cheB], KC8_04865 [cheB], KC8_17040 [cheB]) by phosphorylation.
KC8_01525 [cheB] group activates and inhibits KC8_04885 [mcp] group (KC8_04885 [mcp], KC8_07485 [mcp], KC8_14870 [mcp], KC8_14905 [mcp], KC8_16420 [mcp], KC8_16810 [mcp], KC8_16990 [mcp], KC8_18160 [mcp], KC8_18605 [mcp]) by demethylation.
KC8_04885 [mcp] group activates the complex of KC8_01515 [cheW] group (KC8_01515 [cheW], KC8_04850 [cheW], KC8_16425 [cheW], KC8_17030 [cheW]) + KC8_01510 [cheA]/KC8_04875 [cheA]/KC8_17025 [cheA].
KC8_01520 [cheY] group acts indirectly on the complex of KC8_10480 [fliN]/KC8_16840 [fliN]/KC8_17085 [fliN] + KC8_10485 [fliM]/KC8_16910 [fliM] + KC8_10515 [fliG]/KC8_16825 [fliG].
The complex of KC8_10480 [fliN]/KC8_16840 [fliN]/KC8_17085 [fliN] + KC8_10485 [fliM]/KC8_16910 [fliM] + KC8_10515 [fliG]/KC8_16825 [fliG] acts indirectly on the complex of KC8_10575 [motA]/KC8_10635 [motA]/KC8_17010 [motA] + KC8_10640 [motB]/KC8_17060 [motB].
KC8_04860 [cheD]/KC8_17050 [cheD] activates KC8_04885 [mcp] group.
KC8_01530 [cheR]/KC8_04870 [cheR]/KC8_17035 [cheR] activates and inhibits KC8_04885 [mcp] group by methylation.
KC8_10480 [fliN]/KC8_16840 [fliN]/KC8_17085 [fliN] inhibits KC8_01520 [cheY] group by dephosphorylation.

## Genes
KC8_04885: methyl-accepting chemotaxis protein [K03406]
KC8_07485: methyl-accepting chemotaxis sensory transducer [K03406]
KC8_14870: hypothetical protein [K03406]
KC8_14905: hypothetical protein [K03406]
KC8_16420: methyl-accepting chemotaxis sensory transducer [K03406]
KC8_16810: methyl-accepting chemotaxis protein [K03406]
KC8_16990: methyl-accepting chemotaxis protein [K03406]
KC8_18160: methyl-accepting chemotaxis sensory transducer [K03406]
KC8_18605: methyl-accepting chemotaxis protein [K03406]
KC8_01510: signal transduction histidine kinase [K03407; EC 2.7.13.3]
KC8_04875: chemotaxis protein CheA [K03407; EC 2.7.13.3]
KC8_17025: chemotaxis protein CheA [K03407; EC 2.7.13.3]
KC8_01515: hypothetical protein [K03408]
KC8_04850: chemotaxis protein CheW [K03408]
KC8_16425: hypothetical protein [K03408]
KC8_17030: hypothetical protein [K03408]
KC8_01520: transcriptional regulator [K03413]
KC8_04855: Fis family transcriptional regulator [K03413]
KC8_17020: transcriptional regulator [K03413]
KC8_17045: chemotaxis protein CheY [K03413]
KC8_01525: chemotaxis protein CheB [K03412; EC 3.1.1.61, 3.5.1.44]
KC8_04845: transcriptional regulator [K03412; EC 3.1.1.61, 3.5.1.44]
KC8_04865: chemotaxis protein [K03412; EC 3.1.1.61, 3.5.1.44]
KC8_17040: chemotaxis-specific protein-glutamate methyltransferase [K03412; EC 3.1.1.61, 3.5.1.44]
KC8_04860: chemotaxis protein CheD [K03411; EC 3.5.1.44]
KC8_17050: CheD, stimulates methylation of MCP protein [K03411; EC 3.5.1.44]
KC8_01530: chemotaxis protein CheR [K00575; EC 2.1.1.80]
KC8_04870: chemotaxis protein CheR [K00575; EC 2.1.1.80]
KC8_17035: chemotaxis protein CheR [K00575; EC 2.1.1.80]
KC8_10515: flagellar motor switch protein FliG [K02410]
KC8_16825: flagellar motor switch protein G [K02410]
KC8_10485: flagellar motor switch protein FliM [K02416]
KC8_16910: flagellar motor switch protein FliM [K02416]
KC8_10480: flagellar motor switch protein FliN [K02417]
KC8_16840: flagellar motor switch protein [K02417]
KC8_17085: surface presentation of antigens protein [K02417]
KC8_10575: flagellar motor protein [K02556]
KC8_10635: flagellar motor protein MotA [K02556]
KC8_17010: flagellar motor protein MotA [K02556]
KC8_10640: OmpA/MotB domain-containing protein [K02557]
KC8_17060: OmpA/MotB domain-containing protein [K02557]

The pathway described above: Bacterial chemotaxis - Sphingomonas sp. KC8
KEGG pathway spkc02030
Class: Cellular Processes > Cell motility

Chemotaxis is the process by which cells sense chemical gradients in their environment and then move towards more favorable conditions. In chemotaxis, events at the receptors control autophosphorylation of the CheA histidine kinase, and the phosphohistidine is the substrate for the response regulator CheY, which catalyzes the transfer of the phosphoryl group to a conserved aspartate. The resulting CheY-P can interact with the switch mechanism in the motor. This interaction causes a change in behavior, such as in direction or speed of rotation of flagella.
